Organism: Marichromatium purpuratum 984. Proteins placed by automatic annotation (unreviewed entries).

Member: molybdopterin synthase (EC 2.8.1.12). Genes: MARPU_00170 (W0E003)
  2 [molybdopterin-synthase sulfur-carrier protein]-C-terminal-Gly-aminoethanethioate + cyclic pyranopterin phosphate + H2O = molybdopterin + 2 [molybdopterin-synthase sulfur-carrier protein]-C-terminal Gly-Gly + 2 H(+) [RHEA:26333]
Member: molybdopterin molybdotransferase (EC 2.10.1.1). Genes: MARPU_00840 (W0DZZ8)
  adenylyl-molybdopterin + molybdate = Mo-molybdopterin + AMP + H(+) [RHEA:35047]
Member: GTP 3',8-cyclase (EC 4.1.99.22). Genes: moaA (MARPU_02535, W0DWN8)
  GTP + AH2 + S-adenosyl-L-methionine = (8S)-3',8-cyclo-7,8-dihydroguanosine 5'-triphosphate + 5'-deoxyadenosine + L-methionine + A + H(+) [RHEA:49576]
Member: cyclic pyranopterin monophosphate synthase (EC 4.6.1.17). Genes: moaC (MARPU_01885, W0E0L0)
  (8S)-3',8-cyclo-7,8-dihydroguanosine 5'-triphosphate = cyclic pyranopterin phosphate + diphosphate [RHEA:49580]
Other members. Genes: MARPU_00845 (W0DVD7), MARPU_00835 (W0DZ53)

Pathway: molybdopterin biosynthesis (cofactor biosynthesis) in Marichromatium purpuratum 984.
